S-adenosyl-L-methionine biosynthesis in Lophiotrema nucula

Class: Amino-acid biosynthesis. Proteins placed by automatic annotation (unreviewed entries).

Sub-pathway: S-adenosyl-L-methionine from L-methionine
Step 1 of 1: methionine adenosyltransferase (EC 2.5.1.6). Genes: BDV96DRAFT_646568 (A0A6A5Z7T9)
  L-methionine + ATP + H2O = S-adenosyl-L-methionine + phosphate + diphosphate [RHEA:21080]

Not placed at a step:
Other members. Genes: BDV96DRAFT_113686 (A0A6A5Z5E8)
